# D-Alanine Metabolism (SMP0380173)

Organism: Escherichia coli O26:H11 str. 11368
Category: Metabolite Pathway / Metabolic
Propagated by homology from SMP0000791

## Reactions among these elements
1. Water + 1,6-Anhydrous-N-Acetylmuramyl-tetrapeptide => D-Alanine + 1,6-Anhydrous-N-Acetylmuramyl-tripeptide; catalyst: Murein tetrapeptide carboxypeptidase

## Proteins
D-alanine--D-alanine ligase B; D-alanine--D-alanine ligase A; Alanine racemase, catabolic; Alanine racemase, biosynthetic; D-amino acid dehydrogenase small subunit; Murein tetrapeptide carboxypeptidase; Pyruvate dehydrogenase

## Genes in the diagram
ddlB, ddlA, dadX, alr, dadA, ldcA

## Compounds and other labels in the diagram
1,6-Anhydrous-N-Acetylmuramyl-tetrapeptide; 1,6-Anhydrous-N-Acetylmuramyl-tripeptide; Adenosine diphosphate; Adenosine triphosphate; Ammonium; an electron-transfer quinone; Aspartate; D-Alanine; D-Alanyl-D-alanine; electron-transfer quinol; L-Alanine;  L-Glutamate; Ornithine; Phosphate; Pyruvic acid; quinol; Quinone; Water

## Description
L-Alanine is an essential component of both proteins and Peptidoglycan. Peptidoglycan also contain about three molecules of D-alanine for every L-alanine, comprising of only about 10% of the total alanine synthesized flowing into peptidoglycan. (More info can be found at L-alanine metabolism pathway: PW000788 or SMP0000810) In this pathway, D-amino acid dehydrogenase degrades D-alanine to form pyruvate, pyruvate then serving as a source of carbon for central metabolism. D-alanine can be formed by either biosynthetic alanine racemase or catabolic alanine racemase. D-alanine is required for forming cell wall peptidoglycan (murein). D-alanine is metabolized by ATP driven D-alanine ligase A and B resulting in D-alanyl-D-alanine. This product is incorporated into peptidoglycan biosynthesis.

## References
PMID 3528126, PMID 1630901, PMID 9278503, PMID 1993184, PMID 16738553, PMID 7906689, PMID 8905232, PMID 8335265, PMID 8265357, PMID 10428950